L-phenylalanine degradation in Shewanella sediminis HAW-EB3

Class: Amino-acid degradation. Proteins placed by automatic annotation (unreviewed entries).

Sub-pathway: acetoacetate and fumarate from L-phenylalanine
Step 1 of 6: phenylalanine 4-monooxygenase (EC 1.14.16.1). Genes: Ssed_2930 (A8FXG4)
  (6R)-L-erythro-5,6,7,8-tetrahydrobiopterin + L-phenylalanine + O2 = (4aS,6R)-4a-hydroxy-L-erythro-5,6,7,8-tetrahydrobiopterin + L-tyrosine [RHEA:20273]
